Teichoic acid biosynthesis - Pleomorphomonas sp. SM30
KEGG pathway pleo00552
Organism: Pleomorphomonas sp. SM30 (Prokaryotes > Bacteria > Alphaproteobacteria > Pleomorphomonas)
Projected from a reference pathway through KEGG orthologs, so not all of it need apply to this organism.
Class: Metabolism > Glycan biosynthesis and metabolism

Reactions:
di-trans,poly-cis-Undecaprenyl diphosphate => di-trans,poly-cis-Undecaprenyl phosphate. di-trans,poly-cis-Undecaprenyl diphosphate + H2O <=> di-trans,poly-cis-Undecaprenyl phosphate + Orthophosphate (R05627, EC 3.6.1.27). Catalysed by undecaprenyl-diphosphatase: uppP (OHA_1_03314); undecaprenyl-diphosphatase: OHA_1_03210.
N-Acetyl-alpha-D-glucosaminyl-diphospho-ditrans,octacis-undecaprenol + UDP-N-acetyl-D-mannosamine => N-Acetyl-beta-D-mannosaminyl-(1->4)-N-acetyl-alpha-D-glucosaminyl-diphospho-ditrans,octacis-undecaprenol. UDP-N-acetyl-D-mannosamine + N-Acetyl-alpha-D-glucosaminyl-diphospho-ditrans,octacis-undecaprenol <=> N-Acetyl-beta-D-mannosaminyl-(1->4)-N-acetyl-alpha-D-glucosaminyl-diphospho-ditrans,octacis-undecaprenol + UDP (R06129, EC 2.4.1.187). Catalysed by N-acetylglucosaminyldiphosphoundecaprenol N-acetyl-beta-D-mannosaminyltransferase: tagA (OHA_1_00669).
